Pathway: Two-component system - Novilysobacter luteus
KEGG pathway llz02020
Organism: Novilysobacter luteus (Prokaryotes > Bacteria > other Gammaproteobacteria > Novilysobacter)
Genes are placed on KEGG's reference pathway by orthology. The organism may not use every step.
Class: Environmental Information Processing > Signal transduction

Two-component signal transduction systems enable bacteria to sense, respond, and adapt to changes in their environment or in their intracellular state. Each two-component system consists of a sensor protein-histidine kinase (HK) and a response regulator (RR). In the prototypical two-component pathway, the sensor HK phosphorylates its own conserved His residue in response to a signal(s) in the environment. Subsequently, the phosphoryl group of HK is transferred onto a specific Asp residue on the RR. The activated RR can then effect changes in cellular physiology, often by regulating gene expression. Two-component pathways thus often enable cells to sense and respond to stimuli by inducing changes in transcription.

Interactions and regulation (reference wiring, genes placed by orthology)
- Key: -> activation, -| inhibition, => induced expression, =| repressed expression, --- binding, -+- dissociation, ..> indirect effect, -/- lost interaction, ... state change.
- Orthophosphate is linked to phoR (relation type not given)
- phoR -> phoB; phoP_1 (phosphorylation)
- phoB => LYB30171_01964 [ALP]
- phoP_1 => LYB30171_01964 [ALP]
- Magnesium cation is linked to sasA_10 (relation type not given)
- sasA_10 -> phoP_2 (phosphorylation)
- Polymyxin B is linked to sasA_10 (relation type not given)
- creC -> creB (phosphorylation)

Genes
- phoR (LYB30171_01833): Phosphate regulon sensor protein PhoR [K07636; EC 2.7.13.3]
- phoB (LYB30171_01832): Phosphate regulon transcriptional regulatory protein PhoB [K07657]
- phoP_1 (LYB30171_01233): Alkaline phosphatase synthesis transcriptional regulatory protein PhoP [K07658]
- LYB30171_01964: hypothetical protein [K01077; EC 3.1.3.1]
- pstS (LYB30171_01707): Phosphate-binding protein PstS [K02040]
- sasA_10 (LYB30171_02367): Adaptive-response sensory-kinase SasA [K07637; EC 2.7.13.3]
- phoP_2 (LYB30171_02368): Virulence transcriptional regulatory protein PhoP [K07660]
- degP_1 (LYB30171_00987): Periplasmic serine endoprotease DegP [K04771; EC 3.4.21.107]
- degP_2 (LYB30171_02387): Periplasmic serine endoprotease DegP [K04771; EC 3.4.21.107]
- creC (LYB30171_01839): Sensor protein CreC [K07641; EC 2.7.13.3]
- creB (LYB30171_01840): Transcriptional regulatory protein CreB [K07663]
- LYB30171_01375: hypothetical protein [K07796]
- cusB (LYB30171_01374): Cation efflux system protein CusB [K07798]
- cusA (LYB30171_01373): Cation efflux system protein CusA [K07787]
- fliC (LYB30171_00683): A-type flagellin [K02406]
- fliA (LYB30171_00656): RNA polymerase sigma factor FliA [K02405]
- pomA (LYB30171_00652): Chemotaxis protein PomA [K02556]
- ctaA (LYB30171_02443): Heme [K02259; EC 1.17.99.9]
- dnaA (LYB30171_00028): Chromosomal replication initiator protein DnaA [K02313]
- LYB30171_01868: hypothetical protein [K07260; EC 3.4.17.14]
- btsR (LYB30171_02434): Transcriptional regulatory protein BtsR [K08083]
- natA (LYB30171_00035): ABC transporter ATP-binding protein NatA [K09697; EC 7.2.2.4]
- natB (LYB30171_00034): ABC transporter permease protein NatB [K09696]
- uvrY (LYB30171_01303): Response regulator UvrY [K07689]
- csrA (LYB30171_01664): Translational regulator CsrA [K03563]
- dap_1 (LYB30171_00739): D-aminopeptidase [K01467; EC 3.5.2.6]
